Organism: Allobosea psychrotolerans. Proteins placed by automatic annotation (unreviewed entries).

Sub-pathway: XMP from IMP
Step 1 of 1: IMP dehydrogenase (EC 1.1.1.205). Genes: guaB (CYD53_103453, A0A2S4MIA5)
  IMP + NAD(+) + H2O = XMP + NADH + H(+) [RHEA:11708]

Pathway: XMP biosynthesis via de novo pathway (purine metabolism) in Allobosea psychrotolerans.
